Organism: Cucumis sativus L.
Source: MapMan bin assignment (PLAZA 5.0)

Genes assigned to this bin (1):
- CsaV3_4G024350

MapMan bin: RNA biosynthesis > RNA polymerase II-dependent transcription > transcription co-activation > MEDIATOR complex > middle module > component MED4
Identifier: 15.3.4.4.2.1
Parent bin: RNA biosynthesis > RNA polymerase II-dependent transcription > transcription co-activation > MEDIATOR complex > middle module
